Malonyl-CoA biosynthesis in Saccharomonospora azurea NA-128

Class: Lipid metabolism. Proteins placed by automatic annotation (unreviewed entries).

Sub-pathway: malonyl-CoA from acetyl-CoA
Step 1 of 1: acetyl-CoA carboxytransferase (EC 2.1.3.15). Genes: SacazDRAFT_00429 (H8G8G8)
  N(6)-carboxybiotinyl-L-lysyl-[protein] + acetyl-CoA = N(6)-biotinyl-L-lysyl-[protein] + malonyl-CoA [RHEA:54728]
